EMBL GEMs Streptomyces cattleya NRRL 8057 DSM 46488: Alanine and Aspartate Metabolism
Organism: Streptomyces cattleya NRRL 8057 DSM 46488
8 reactions and 12 genes.
The model file names no subsystems; reactions are grouped by the subsystem or pathway that their identifiers have in BiGG, VMH, KEGG or MetaCyc, so a group may be only a fragment of its pathway.

1. Alanine racemase (ALAR), EC 5.1.1.1
   L-Alanine <-> D-Alanine  (cytosol)
   Genes: WP_014144354.1

2. L-alanine transaminase (ALATA_L), EC 2.6.1.2
   2-Oxoglutarate + L-Alanine <-> L-Glutamate + Pyruvate  (cytosol)
   Genes: WP_014144581.1 or WP_014144705.1 or WP_014627308.1

3. Aspartate transaminase (ASPTA), EC 2.6.1.1
   2-Oxoglutarate + L-Aspartate <-> L-Glutamate + Oxaloacetate  (cytosol)
   Genes: WP_014141821.1 or WP_014144279.1 or WP_014144581.1 or WP_014146170.1 or WP_014626747.1

4. E L-alanine-alpha-keto acid aminotransferase (ASPTA6), EC 2.6.1.12
   L-Alanine + Oxaloacetate <-> L-Aspartate + Pyruvate  (cytosol)
   Genes: WP_014141821.1

5. Asparagine synthase (glutamine-hydrolysing) (ASNS1), EC 6.3.5.4
   L-Aspartate + ATP + L-Glutamine + H2O -> AMP + L-Asparagine + L-Glutamate + H+ + Diphosphate  (cytosol)
   Genes: WP_014143399.1 or WP_014151285.1

6. L-asparaginase (ASNN), EC 3.5.1.38
   L-Asparagine + H2O -> L-Aspartate + Ammonium  (cytosol)
   Genes: WP_014151616.1

7. L-aspartate oxidase (ASPO1), EC 1.4.3.2
   L-Aspartate + H2O + O2 -> Hydrogen peroxide + Ammonium + Oxaloacetate  (cytosol)
   Genes: WP_014143365.1

8. L-asparaginase (ASNNpp), EC 3.5.1.38
   L-Asparagine + H2O -> L-Aspartate + Ammonium  (periplasm)
   Genes: WP_014151616.1